One subsystem of 2763658.3 (emmamglass/ProbioticsAndWomensHealth), a genome-scale metabolic model of Ligaoa zhengdingensis: 6 reactions and 1 gene.
The model file names no subsystems; reactions are grouped by the subsystem or pathway that their identifiers have in BiGG, VMH, KEGG or MetaCyc, so a group may be only a fragment of its pathway.
Gene identifiers with a prefix, such as capr:EQM14_10625, appear to be sequence matches in KEGG and can belong to other species.

- 2-(2'-Methylthio)ethylmalate <=> 3-(2'-Methylthio)ethylmalate in the cytosol. 2-(2'-methylthio)ethylmalate hydroxymutase (EC 5.4.4.-), encoded by capr:EQM14_10625.
- 2-(7'-Methylthio)heptylmalate <=> 3-(7'-Methylthio)heptylmalate in the cytosol. 2-(3'-methylthio)heptylmalate hydroxymutase (EC 5.4.4.-), encoded by capr:EQM14_10625.
- 2-(4'-Methylthio)butylmalate <=> 3-(4'-Methylthio)butylmalate in the cytosol. 2-(3'-methylthio)butylmalate hydroxymutase (EC 5.4.4.-), encoded by capr:EQM14_10625.
- 2-(5'-Methylthio)pentylmalate <=> 3-(5'-Methylthio)pentylmalate in the cytosol. 2-(3'-methylthio)pentylmalate hydroxymutase (EC 5.4.4.-), encoded by capr:EQM14_10625.
- 2-(6'-Methylthio)hexylmalate <=> 3-(6'-Methylthio)hexylmalate in the cytosol. 2-(3'-methylthio)hexylmalate hydroxymutase (EC 5.4.4.-), encoded by capr:EQM14_10625.
- 2-(3'-Methylthio)propylmalate <=> 3-(3'-Methylthio)propylmalate in the cytosol. 2-(3'-methylthio)propylmalate hydroxymutase (EC 5.4.4.-), encoded by capr:EQM14_10625.

Subsystem: Glucosinolate biosynthesis